Pathway: Tyrosine metabolism - Nereida sp. NH-UV-3
KEGG pathway ner00350
Organism: Nereida sp. NH-UV-3 (Prokaryotes > Bacteria > Alphaproteobacteria > Nereida)
The steps and any description are KEGG's general ones. This genome's genes are matched to them by orthology.
Only part of this genome's gene assignments is listed here.
Class: Metabolism > Amino acid metabolism

Reactions
* L-Tyrosine <=> 3-(4-Hydroxyphenyl)pyruvate. L-Tyrosine + 2-Oxoglutarate <=> 3-(4-Hydroxyphenyl)pyruvate + L-Glutamate (R00734, EC 2.6.1.9). Catalysed by histidinol-phosphate aminotransferase: hisC_2 (NeNHUV3_21050), hisC_3 (NeNHUV3_23060).
* 3,4-Dihydroxyphenylethyleneglycol <=> 3,4-Dihydroxymandelaldehyde. 3,4-Dihydroxyphenylethyleneglycol + NAD+ <=> 3,4-Dihydroxymandelaldehyde + NADH + H+ (R04880, EC 1.1.1.1). Catalysed by S-(hydroxymethyl)glutathione dehydrogenase / alcohol dehydrogenase: flhA (NeNHUV3_14460).
